L-tryptophan degradation via kynurenine pathway in Bos indicus

Class: Amino-acid degradation. Proteins placed by automatic annotation (unreviewed entries).

Sub-pathway: L-kynurenine from L-tryptophan
Step 1 of 2: tryptophan 2,3-dioxygenase (EC 1.13.11.11). Genes: TDO2 (A0A6P5D5S1)
  L-tryptophan + O2 = N-formyl-L-kynurenine [RHEA:24536]
Step 2 of 2: arylformamidase (EC 3.5.1.9). Genes: AFMID (A0A6P5DFZ2)
  N-formyl-L-kynurenine + H2O = L-kynurenine + formate + H(+) [RHEA:13009]
